Phenylalanine, tyrosine and tryptophan biosynthesis in Candidatus Jidaibacter acanthamoebae
Subsystem of 86105.3 (emmamglass/ProbioticsAndWomensHealth), a genome-scale metabolic model of Candidatus Jidaibacter acanthamoebae. It holds 10 reactions and 8 genes.
The model file names no subsystems; reactions are grouped by the subsystem or pathway that their identifiers have in BiGG, VMH, KEGG or MetaCyc, so a group may be only a fragment of its pathway.
The model names genes by KEGG entries, such as ful:C4N20_13790. These are probably homologs, not this organism's own genes.

1. L-Arogenate hydro-lyase (decarboxylating) (rxn19253_c), EC 4.2.1.51, 4.2.1.91
   Pretyrosine + H+ -> L-Phenylalanine + H2O + CO2  (cytosol)
   Genes: ful:C4N20_13790

2. ANS (rxn38043_c), EC 4.1.3.27
   Chorismate + L-Glutamine -> Anthranilate + Pyruvate + L-Glutamate + H+  (cytosol)
   Genes: sen:SACE_5354

3. Chorismate Pyruvate-Lyase (Amino-Accepting; Anthranilate-Forming) (rxn32242_c), EC 4.1.3.27
   NH3 + Chorismate -> H2O + Pyruvate + H+ + Anthranilate  (cytosol)
   Genes: sen:SACE_5354

4. Pra Isomerase (rxn28082_c), EC 5.3.1.24
   N-5-phosphoribosyl-anthranilate <-> 1-(2-carboxyphenylamino)-1-deoxyribulose 5-phosphate  (cytosol)
   Genes: eaa:I862_01280

5. 1-(2-Carboxyphenylamino)-1-deoxy-D-ribulose-5-phosphate (rxn33706_c), EC 4.1.1.48
   1-(2-carboxyphenylamino)-1-deoxyribulose 5-phosphate + H+ -> Indoleglycerol phosphate + H2O + CO2  (cytosol)
   Genes: dey:HYN24_12705

6. L-arogenate:2-oxoglutarate aminotransferase (rxn37694_c), EC 2.6.1.57, 2.6.1.78
   Oxaloacetate + Pretyrosine <-> L-Aspartate + Prephenate  (cytosol)
   Genes: mdv:C5Q96_00430

7. Prephenate Dehydratase (rxn33346_c), EC 4.2.1.51, 4.2.1.91
   Prephenate + H+ -> Phenylpyruvate + H2O + CO2  (cytosol)
   Genes: ful:C4N20_13790

8. ATP:shikimate 3-phosphotransferase (rxn38710_c), EC 2.7.1.71
   Shikimate + ATP <-> 3-phosphoshikimate + ADP + H+  (cytosol)
   Genes: eaa:I862_05930 or llo:LLO_1636

9. 3-DEHYDROQUINATE-DEHYDRATASE-RXN (rxn30580_c), EC 4.2.1.10
   5-Dehydroquinate <-> 3-Dehydroshikimate + H2O  (cytosol)
   Genes: puv:PUV_21100

10. Shikimate 5-Dehydrogenase (rxn27110_c), EC 1.1.1.25, 1.1.1.282
   NADP + Shikimate <-> NADPH + H+ + 3-Dehydroshikimate  (cytosol)
   Genes: puv:PUV_21100